BMID000000141998_fly (Mouse-GEM): Ubiquinone and other terpenoid-quinone biosynthesis
Organism: Drosophila melanogaster
46 reactions and 26 genes.
The model file names no subsystems; reactions are grouped by the subsystem or pathway that their identifiers have in BiGG, VMH, KEGG or MetaCyc, so a group may be only a fragment of its pathway.

- S-adenosyl-L-homocysteine + 3-Polyprenyl-4-hydroxy-5-methoxybenzoate <=> S-adenosyl-L-methionine + 3-Polyprenyl-4,5-dihydroxybenzoate in the intracellular. 1 S-adenosyl-L-homocysteine + 1 3-Polyprenyl-4-hydroxy-5-methoxybenzoate = 1 S-adenosyl-L-methionine + 1 3-Polyprenyl-4,5-dihydroxybenzoate (EC 2.1.1.114), encoded by Dmel_CG9249_i or Dmel_CG9249_2_i. KEGG: R08771
MXNREF: MNXR60915
SEED: rxn14042
- H(+) + S-adenosyl-L-homocysteine + 3-all-trans-hexaprenyl-4-hydroxy-5-methoxybenzoate <=> S-adenosyl-L-methionine + 3-all-trans-hexaprenyl-4,5-dihydroxybenzoate in the intracellular. 1 H(+) + 1 S-adenosyl-L-homocysteine + 1 3-all-trans-hexaprenyl-4-hydroxy-5-methoxybenzoate = 1 S-adenosyl-L-methionine + 1 3-all-trans-hexaprenyl-4,5-dihydroxybenzoate (EC 2.1.1.114), encoded by Dmel_CG9249_i or Dmel_CG9249_2_i or MetaCyc_FBGN0032922_MONOMER_i. KEGG: R04711
METACYC: 2.1.1.114-RXN
MXNREF: MNXR15764
RHEA: 14121, 14122, 14123, 14124
SEED: rxn03224
- S-adenosyl-L-homocysteine + 2-Polyprenyl-3-methyl-6-methoxy-1,4-benzoquinone <=> S-adenosyl-L-methionine + 2-Polyprenyl-6-methoxy-1,4-benzoquinone in the intracellular. 1 S-adenosyl-L-homocysteine + 1 2-Polyprenyl-3-methyl-6-methoxy-1,4-benzoquinone = 1 S-adenosyl-L-methionine + 1 2-Polyprenyl-6-methoxy-1,4-benzoquinone (EC 2.1.1.201), encoded by Dmel_CG2453_i. KEGG: R08774
MXNREF: MNXR60917
- H2O + 2-Polyprenyl-6-methoxy-1,4-benzoquinone <=> dioxygen + 2-Polyprenyl-6-methoxyphenol in the intracellular. 1 H2O + 1 2-Polyprenyl-6-methoxy-1,4-benzoquinone = 1 dioxygen + 1 2-Polyprenyl-6-methoxyphenol (EC 1.14.13.-), encoded by Dmel_CG7277_i. KEGG: R08773
MXNREF: MNXR18374
- H2O + 2-hexaprenyl-6-methoxy-1,4-benzoquinone <=> dioxygen + 2-hexaprenyl-6-methoxyphenol in the intracellular. 1 H2O + 1 2-hexaprenyl-6-methoxy-1,4-benzoquinone = 1 dioxygen + 1 2-hexaprenyl-6-methoxyphenol (EC 1.14.13.-), encoded by Dmel_CG7277_i. KEGG: R04982
MXNREF: MNXR15863
- H(+) + 3-all-trans-hexaprenyl-4-hydroxy-5-methoxybenzoate <=> CO(2) + 2-hexaprenyl-6-methoxyphenol in the intracellular. 1 H(+) + 1 3-all-trans-hexaprenyl-4-hydroxy-5-methoxybenzoate = 1 CO(2) + 1 2-hexaprenyl-6-methoxyphenol (EC 4.1.1.-), no gene assigned. KEGG: R06866
METACYC: RXN3O-73
MXNREF: MNXR16951
SEED: rxn04680
- CO(2) + homogentisate => dioxygen + 3-(4-hydroxyphenyl)pyruvate in the intracellular. 1 CO(2) + 1 homogentisate = 1 3-(4-hydroxyphenyl)pyruvate + 1 dioxygen (EC 1.13.11.27), encoded by Dmel_CG11796_i or Dmel_CG11796_2_i or MetaCyc_FBGN0036992_MONOMER_i. BIGG: 34HPPOR
BIOPATH: RXN00047
BRENDA: BR37066
KEGG: R02521
METACYC: 4-HYDROXYPHENYLPYRUVATE-DIOXYGENASE-RXN
MXNREF: MNXR120
REACTOME: REACT_106401, REACT_106830, REACT_110842, REACT_111987, REACT_1145, REACT_147378, REACT_29808, REACT_33740, REACT_77319, REACT_77991, REACT_85018, REACT_92448, REACT_94777, REACT_95395, REACT_99639
RHEA: 16189, 16190, 16191, 16192
UPA: UCR02521, UER00362
- H(+) + NADH(2-) + 3-(4-hydroxyphenyl)pyruvate => NAD(+) + (R)-3-(4-hydroxyphenyl)lactate in the intracellular. 1 H(+) + 1 NADH(2-) + 1 3-(4-hydroxyphenyl)pyruvate = 1 NAD(+) + 1 (R)-3-(4-hydroxyphenyl)lactate (EC 1.1.1.222, 1.1.1.237), no gene assigned. BIGG: 34HPLFM
BRENDA: BR29273, BS369963
KEGG: R03336, R03337
METACYC: HYDROXYPHENYLPYRUVATE-REDUCTASE-RXN
MXNREF: MNXR119
RHEA: 10780, 10781, 10782, 10783, 23364, 23365, 23366, 23367
SEED: rxn02392, rxn02393
- (R)-3-(4-hydroxyphenyl)lactate => H2O + trans-4-coumarate in the intracellular. 1 (R)-3-(4-hydroxyphenyl)lactate = 1 H2O + 1 trans-4-coumarate (EC 4.2.1.-), no gene assigned. BIGG: T4HCINNMFM
KEGG: R08766
METACYC: RXN3O-1118
MXNREF: MNXR4972
SEED: rxn13400
- H2O + NADP(+) + trans-4-coumarate <=> H(+) + NADPH + dioxygen + (2E)-3-phenylprop-2-enoate in the intracellular. 1 H2O + 1 NADP(+) + 1 trans-4-coumarate = 1 H(+) + 1 dioxygen + 1 (2E)-3-phenylprop-2-enoate + 1 NADPH (EC 1.14.13.11), no gene assigned. BRENDA: BR33713, BS231300
KEGG: R02253
METACYC: TRANS-CINNAMATE-4-MONOOXYGENASE-RXN
MXNREF: MNXR7111
RHEA: 10608, 10609, 10610, 10611
UPA: UCR02253, UER00789
- H2O + NADP(+) + 2-Polyprenyl-3-methyl-5-hydroxy-6-methoxy-1,4-benzoquinone <=> H(+) + NADPH + dioxygen + 2-Polyprenyl-3-methyl-6-methoxy-1,4-benzoquinone in the intracellular. 1 H2O + 1 NADP(+) + 1 2-Polyprenyl-3-methyl-5-hydroxy-6-methoxy-1,4-benzoquinone = 1 H(+) + 1 dioxygen + 1 NADPH + 1 2-Polyprenyl-3-methyl-6-methoxy-1,4-benzoquinone (EC 1.14.13.-), encoded by Dmel_CG14437_i. KEGG: R08775
MXNREF: MNXR60918
- H2O + NADP(+) + 2-Hexaprenyl-3-methyl-5-hydroxy-6-methoxy-1,4-benzoquinone <=> H(+) + NADPH + dioxygen + 2-Hexaprenyl-3-methyl-6-methoxy-1,4-benzoquinone in the intracellular. 1 H(+) + 1 H2O + 1 NADP(+) + 1 2-Hexaprenyl-3-methyl-5-hydroxy-6-methoxy-1,4-benzoquinone = 1 H(+) + 1 dioxygen + 1 NADPH + 1 2-Hexaprenyl-3-methyl-6-methoxy-1,4-benzoquinone (EC 1.14.13.-), encoded by Dmel_CG14437_i. KEGG: R04984
MXNREF: MNXR59753
- H(+) + S-adenosyl-L-homocysteine + 2-Hexaprenyl-3-methyl-6-methoxy-1,4-benzoquinone <=> S-adenosyl-L-methionine + 2-hexaprenyl-6-methoxy-1,4-benzoquinone in the intracellular. 1 H(+) + 1 S-adenosyl-L-homocysteine + 1 2-Hexaprenyl-3-methyl-6-methoxy-1,4-benzoquinone = 1 S-adenosyl-L-methionine + 1 2-hexaprenyl-6-methoxy-1,4-benzoquinone (EC 2.1.1.201), encoded by Dmel_CG2453_i. KEGG: R04983
MXNREF: MNXR59752
SEED: rxn03391
- Ubiquinone + S-adenosyl-L-homocysteine <=> S-adenosyl-L-methionine + 2-Polyprenyl-3-methyl-5-hydroxy-6-methoxy-1,4-benzoquinone in the intracellular. 1 S-adenosyl-L-homocysteine + 1 Ubiquinone = 1 S-adenosyl-L-methionine + 1 2-Polyprenyl-3-methyl-5-hydroxy-6-methoxy-1,4-benzoquinone (EC 2.1.1.114, 2.1.1.64), encoded by Dmel_CG9249_i or Dmel_CG9249_2_i. KEGG: R08781
MXNREF: MNXR60921
- S-adenosyl-L-homocysteine + Ubiquinone-6 <=> S-adenosyl-L-methionine + 2-Hexaprenyl-3-methyl-5-hydroxy-6-methoxy-1,4-benzoquinone in the intracellular. 1 Ubiquinone-6 + 1 S-adenosyl-L-homocysteine = 1 S-adenosyl-L-methionine + 1 2-Hexaprenyl-3-methyl-5-hydroxy-6-methoxy-1,4-benzoquinone (EC 2.1.1.114), encoded by Dmel_CG9249_i or Dmel_CG9249_2_i. KEGG: R02175
MXNREF: MNXR59338
SEED: rxn13186
- H(+) + S-adenosyl-L-homocysteine + Ubiquinone-9 <=> S-adenosyl-L-methionine + 3-demethylubiquinone-9 in the intracellular. 1 H(+) + 1 S-adenosyl-L-homocysteine + 1 Ubiquinone-9 = 1 S-adenosyl-L-methionine + 1 3-demethylubiquinone-9 (EC 2.1.1.64), encoded by Dmel_CG9249_i or Dmel_CG9249_2_i. KEGG: R07235
MXNREF: MNXR60376
SEED: rxn05003
- H(+) + S-adenosyl-L-homocysteine + beta-tocopherol <=> S-adenosyl-L-methionine + delta-tocopherol in the intracellular. 1 H(+) + 1 S-adenosyl-L-homocysteine + 1 beta-tocopherol = 1 S-adenosyl-L-methionine + 1 delta-tocopherol (EC 2.1.1.95), no gene assigned. BRENDA: BS320005
KEGG: R07504
METACYC: RXN-2562
MXNREF: MNXR10355
SEED: rxn07335
- delta-tocopherol <=> 2-methyl-6-phytyl-1,4-benzoquinol in the intracellular. 1 delta-tocopherol = 1 2-methyl-6-phytyl-1,4-benzoquinol, no gene assigned. KEGG: R07503
METACYC: RXN-2561
MXNREF: MNXR17347
SEED: rxn07334
- homogentisate + Phytyl diphosphate <=> H(+) + CO(2) + diphosphate(3-) + 2-methyl-6-phytyl-1,4-benzoquinol in the intracellular. 1 H(+) + 1 homogentisate + 1 Phytyl diphosphate = 1 H(+) + 1 diphosphate(3-) + 1 CO(2) + 1 2-methyl-6-phytyl-1,4-benzoquinol (EC 2.5.1.-), no gene assigned. KEGG: R07500
METACYC: RXN-2541
MXNREF: MNXR60424
SEED: rxn07331
- H(+) + S-adenosyl-L-homocysteine + 2,3-dimethyl-6-phytyl-1,4-benzoquinol <=> S-adenosyl-L-methionine + 2-methyl-6-phytyl-1,4-benzoquinol in the intracellular. 1 H(+) + 1 S-adenosyl-L-homocysteine + 1 2,3-dimethyl-6-phytyl-1,4-benzoquinol = 1 S-adenosyl-L-methionine + 1 2-methyl-6-phytyl-1,4-benzoquinol (EC 2.1.1.-), no gene assigned. KEGG: R07501
METACYC: RXN-2542
MXNREF: MNXR5592
SEED: rxn07332
- H(+) + S-adenosyl-L-homocysteine + 2-methoxy-6-(all-trans-octaprenyl)phenol <=> S-adenosyl-L-methionine + 3-(all-trans-octaprenyl)benzene-1,2-diol in the intracellular. 1 H(+) + 1 2-methoxy-6-(all-trans-octaprenyl)phenol + 1 S-adenosyl-L-homocysteine = 1 S-adenosyl-L-methionine + 1 3-(all-trans-octaprenyl)benzene-1,2-diol (EC 2.1.1.222, 2.1.1.64), no gene assigned. BIGG: OHPHM
KEGG: R04988
METACYC: 2-OCTAPRENYL-6-OHPHENOL-METHY-RXN
MXNREF: MNXR3953
RHEA: 27770, 27771, 27772, 27773
SEED: rxn03395
- H2O + NADP(+) + 3-(all-trans-octaprenyl)benzene-1,2-diol <=> H(+) + NADPH + dioxygen + 2-octaprenylphenol in the intracellular. 1 3-(all-trans-octaprenyl)benzene-1,2-diol + 1 H2O + 1 NADP(+) = 1 H(+) + 1 2-octaprenylphenol + 1 dioxygen + 1 NADPH (EC 1.14.13.-), no gene assigned. KEGG: R04987
METACYC: 2-OCTAPRENYLPHENOL-HYDROX-RXN
MXNREF: MNXR15867
RHEA: 27790, 27791, 27792, 27793
- H(+) + 4-hydroxy-3-octaprenylbenzoate <=> CO(2) + 2-octaprenylphenol in the intracellular. 1 H(+) + 1 4-hydroxy-3-octaprenylbenzoate = 1 CO(2) + 1 2-octaprenylphenol (EC 4.1.1.-), no gene assigned. BIGG: OPHBDC
KEGG: R04986
METACYC: 3-OCTAPRENYL-4-OHBENZOATE-DECARBOX-RXN
MXNREF: MNXR3978
RHEA: 27778, 27779, 27780, 27781
SEED: rxn03393
- Solanesyl diphosphate + homogentisate <=> H(+) + CO(2) + diphosphate(3-) + 2-methyl-6-solanyl-1,4-benzoquinol in the intracellular. 1 H(+) + 1 homogentisate + 1 Solanesyl diphosphate = 1 H(+) + 1 diphosphate(3-) + 1 CO(2) + 1 2-methyl-6-solanyl-1,4-benzoquinol (EC 2.5.1.-), no gene assigned. KEGG: R08782
METACYC: RXN-2761
MXNREF: MNXR60922
SEED: rxn14085
- H(+) + 2-oxoglutarate + isochorismate(2-) <=> CO(2) + 2-succinyl-5-enolpyruvyl-6-hydroxy-3-cyclohexene-1-carboxylate in the intracellular. 1 H(+) + 1 2-oxoglutarate + 1 isochorismate(2-) = 1 CO(2) + 1 2-succinyl-5-enolpyruvyl-6-hydroxy-3-cyclohexene-1-carboxylate (EC 2.2.1.9), no gene assigned. BRENDA: BR48908
KEGG: R08165
METACYC: 2.5.1.64-RXN
MXNREF: MNXR57284
RHEA: 25593, 25594, 25595, 25596
SEED: rxn11702
UPA: UCR08165, UER00164
- pyruvate + (1R,6R)-2-(3-carboxylatopropanoyl)-6-hydroxycyclohexa-2,4-diene-1-carboxylate <=> 2-succinyl-5-enolpyruvyl-6-hydroxy-3-cyclohexene-1-carboxylate in the intracellular. 1 (1R,6R)-2-(3-carboxylatopropanoyl)-6-hydroxycyclohexa-2,4-diene-1-carboxylate + 1 pyruvate = 1 2-succinyl-5-enolpyruvyl-6-hydroxy-3-cyclohexene-1-carboxylate (EC 4.2.99.20), no gene assigned. BRENDA: BR48915
KEGG: R08166
METACYC: RXN-9310
MXNREF: MNXR57288
RHEA: 25597, 25598, 25599, 25600
SEED: rxn11703
UPA: UCR08166, UER00900
- H(+) + diphosphate(3-) + 4-Hydroxy-3-polyprenylbenzoate <=> 4-hydroxybenzoate + all-trans-Polyprenyl diphosphate in the intracellular. 1 H(+) + 1 diphosphate(3-) + 1 4-Hydroxy-3-polyprenylbenzoate = 1 4-hydroxybenzoate + 1 all-trans-Polyprenyl diphosphate (EC 2.5.1.-, 2.5.1.39), encoded by Dmel_CG9613_i. KEGG: R05000
MXNREF: MNXR59756
- 4-hydroxybenzoate + all-trans-Hexaprenyl diphosphate <=> diphosphate(3-) + 3-hexaprenyl-4-hydroxybenzoate in the intracellular. 1 all-trans-Hexaprenyl diphosphate + 1 4-hydroxybenzoate = 1 diphosphate(3-) + 1 3-hexaprenyl-4-hydroxybenzoate (EC 2.5.1.-, 2.5.1.39), encoded by Dmel_CG9613_i. KEGG: R05616
METACYC: RXN-9003
MXNREF: MNXR59898
SEED: rxn03894
- H(+) + diphosphate(3-) + nonaprenyl-4-hydroxybenzoate <=> 4-hydroxybenzoate + Solanesyl diphosphate in the intracellular. 1 H(+) + 1 diphosphate(3-) + 1 nonaprenyl-4-hydroxybenzoate = 1 4-hydroxybenzoate + 1 Solanesyl diphosphate (EC 2.5.1.39), encoded by Dmel_CG9613_i. BRENDA: BS375302
KEGG: R07273
METACYC: 2.5.1.39-RXN, RXN-12945
MXNREF: MNXR58354
SEED: rxn05034
- pyruvate + 4-hydroxybenzoate <=> chorismate(2-) in the intracellular. 1 4-hydroxybenzoate + 1 pyruvate = 1 chorismate(2-) (EC 4.1.3.40), no gene assigned. BIGG: CHRPL
BIOPATH: RXN00162
BRENDA: BR48792
KEGG: R01302
METACYC: CHORPYRLY-RXN
MXNREF: MNXR1161
RHEA: 16505, 16506, 16507, 16508
SEED: rxn00966
- chorismate(2-) <=> isochorismate(2-) in the intracellular. 1 chorismate(2-) = 1 isochorismate(2-) (EC 5.4.4.2, 5.4.99.6), no gene assigned. BIGG: ICHORS, ICHORSi
BIOPATH: RXN00053
BRENDA: BR44348
KEGG: R01717
METACYC: ISOCHORSYN-RXN
MXNREF: MNXR3070
RHEA: 18985, 18986, 18987, 18988
SEED: rxn01258
UPA: UCR01717, UER00163
- 4-hydroxybenzoate + all-trans-Octaprenyl diphosphate <=> diphosphate(3-) + 4-hydroxy-3-octaprenylbenzoate in the intracellular. 1 4-hydroxybenzoate + 1 all-trans-Octaprenyl diphosphate = 1 diphosphate(3-) + 1 4-hydroxy-3-octaprenylbenzoate (EC 2.5.1.-, 2.5.1.39), encoded by MetaCyc_FBGN0037574_MONOMER_i. BIGG: HBZOPT
KEGG: R05615
METACYC: 4OHBENZOATE-OCTAPRENYLTRANSFER-RXN
MXNREF: MNXR55621
RHEA: 27782, 27783, 27784, 27785
SEED: rxn03893
- diphosphate(3-) + AMP + 4-(2'-carboxyphenyl)-4-oxobutyryl-CoA <=> CoA + ATP + 2-succinatobenzoate in the intracellular. 1 diphosphate(3-) + 1 AMP + 1 4-(2'-carboxyphenyl)-4-oxobutyryl-CoA = 1 CoA + 1 2-succinatobenzoate + 1 ATP (EC 6.2.1.26), no gene assigned. BIGG: SUCBZL
BRENDA: BR48386
KEGG: R04030
METACYC: O-SUCCINYLBENZOATE-COA-LIG-RXN
MXNREF: MNXR33936
SEED: rxn02831
UPA: UCR04030, UER00166
- H2O + 2-succinatobenzoate <=> (1R,6R)-2-(3-carboxylatopropanoyl)-6-hydroxycyclohexa-2,4-diene-1-carboxylate in the intracellular. 1 2-succinatobenzoate + 1 H2O = 1 (1R,6R)-2-(3-carboxylatopropanoyl)-6-hydroxycyclohexa-2,4-diene-1-carboxylate (EC 4.2.1.113), no gene assigned. BIGG: SUCBZS
BIOPATH: RXN01290
BRENDA: BR48469, BS368326
KEGG: R04031
METACYC: O-SUCCINYLBENZOATE-COA-SYN-RXN
MXNREF: MNXR4945
RHEA: 10196, 10197, 10198, 10199
SEED: rxn02832
UPA: UCR04031, UER00165
- diphosphate(3-) + AMP + 4-coumaroyl-CoA => CoA + ATP + trans-4-coumarate in the intracellular. 1 diphosphate(3-) + 1 AMP + 1 4-coumaroyl-CoA = 1 CoA + 1 ATP + 1 trans-4-coumarate (EC 6.2.1.12), encoded by MetaCyc_FBGN0038734_MONOMER_i or MetaCyc_FBGN0035641_MONOMER_i or MetaCyc_FBGN0033733_MONOMER_i or MetaCyc_FBGN0034553_MONOMER_i or MetaCyc_FBGN0035006_MONOMER_i. BIGG: 4CMCOAS, COUCOAFm
BRENDA: BR63
KEGG: R01616
METACYC: 4-COUMARATE--COA-LIGASE-RXN
MXNREF: MNXR227
RHEA: 19641, 19642, 19643, 19644
SEED: rxn01182
UPA: UCR01616, UER00547
- H(+) + S-adenosyl-L-homocysteine + (+)-alpha-tocopherol <=> S-adenosyl-L-methionine + gamma-tocopherol in the intracellular. 1 H(+) + 1 S-adenosyl-L-homocysteine + 1 (+)-alpha-tocopherol = 1 S-adenosyl-L-methionine + 1 gamma-tocopherol (EC 2.1.1.95), no gene assigned. BIOPATH: RXN01525
BRENDA: BR43934
KEGG: R07236
METACYC: TOCOPHEROL-O-METHYLTRANSFERASE-RXN
MXNREF: MNXR6233
RHEA: 24012, 24013, 24014, 24015
SEED: rxn05004
- gamma-tocopherol <=> 2,3-dimethyl-6-phytyl-1,4-benzoquinol in the intracellular. 1 gamma-tocopherol = 1 2,3-dimethyl-6-phytyl-1,4-benzoquinol, no gene assigned. BIOPATH: RXN01507
KEGG: R07502
METACYC: RXN-2543
MXNREF: MNXR6222
SEED: rxn07333
- 2-oxoglutarate + L-tyrosine zwitterion => 3-(4-hydroxyphenyl)pyruvate + L-glutamate in the intracellular. 1 2-oxoglutarate + 1 L-tyrosine zwitterion = 1 3-(4-hydroxyphenyl)pyruvate + 1 L-glutamate (EC 2.6.1.1, 2.6.1.5, 2.6.1.57, 2.6.1.9), encoded by Dmel_CG1461_i or Dmel_CG4233_i or Dmel_CG4233_2_i or Dmel_CG4233_3_i or Dmel_CG8430_i or Dmel_CG8430_2_i or MetaCyc_FBGN0030558_MONOMER_i. BIGG: TYRTA, TYRTAi, TYRTAm, TYRTAp
BRENDA: BR47696
KEGG: R00734
METACYC: TYRAMINOTRANS-RXN, TYROSINE-AMINOTRANSFERASE-RXN
MXNREF: MNXR32524
REACTOME: REACT_107895, REACT_109906, REACT_125748, REACT_125777, REACT_128488, REACT_129792, REACT_134983, REACT_140423, REACT_140825, REACT_141814, REACT_142453, REACT_142895, REACT_143039, REACT_143404, REACT_143415, REACT_143884, REACT_146018, REACT_147498, REACT_21382, REACT_28271, REACT_28499, REACT_31573, REACT_33184, REACT_690, REACT_78926, REACT_80827, REACT_83554, REACT_87869, REACT_89583, REACT_93645, REACT_94575, REACT_96541
RHEA: 15093, 15094
- H2O + (4R,5R)-1,2-dithiane-4,5-diol + Menaquinone => L-1,4-dithiothreitol + 2,3-Epoxymenaquinone in the intracellular. 1 H2O + 1 (4R,5R)-1,2-dithiane-4,5-diol + 1 Menaquinone = 1 L-1,4-dithiothreitol + 1 2,3-Epoxymenaquinone (EC 1.1.4.1), encoded by Dmel_CG33544_i. KEGG: R09992
MXNREF: MNXR61293
- H2O + Gla protein + 2,3-Epoxymenaquinone => CO(2) + dioxygen + Gla protein precursor + Menaquinol in the intracellular. 1 H2O + 1 Gla protein + 1 2,3-Epoxymenaquinone = 1 CO(2) + 1 dioxygen + 1 Menaquinol + 1 Gla protein precursor (EC 4.1.1.90), encoded by Dmel_CG13927_i. KEGG: R09991
MXNREF: MNXR61292
- H2O + (4R,5R)-1,2-dithiane-4,5-diol + Phylloquinone <=> 2,3-epoxyphylloquinone + L-1,4-dithiothreitol in the intracellular. 1 Phylloquinone + 1 H2O + 1 (4R,5R)-1,2-dithiane-4,5-diol = 1 L-1,4-dithiothreitol + 1 2,3-epoxyphylloquinone (EC 1.1.4.1), encoded by Dmel_CG33544_i or MetaCyc_FBGN0053544_MONOMER_i. KEGG: R03511
METACYC: 1.1.4.1-RXN
MXNREF: MNXR59488
- H2O + 2,3-epoxyphylloquinone + Gla protein => CO(2) + dioxygen + phyllohydroquinone + Gla protein precursor in the intracellular. 1 H2O + 1 2,3-epoxyphylloquinone + 1 Gla protein = 1 CO(2) + 1 phyllohydroquinone + 1 dioxygen + 1 Gla protein precursor (EC 4.1.1.90), encoded by Dmel_CG13927_i. KEGG: R05144
MXNREF: MNXR59796
- H2O + 4-hydroxybenzoyl-CoA(4-) => H(+) + CoA + 4-hydroxybenzoate in the intracellular. 1 H2O + 1 4-hydroxybenzoyl-CoA(4-) = 1 H(+) + 1 CoA + 1 4-hydroxybenzoate (EC 3.1.2.23), no gene assigned. BIGG: 4HBZFm
BRENDA: BR2508
KEGG: R01301
METACYC: 3.1.2.23-RXN
MXNREF: MNXR232
RHEA: 11948, 11949, 11950, 11951
SEED: rxn00965, rxn13208
UPA: UCR01301, UER01022
- H2O + 1,4-dihydroxy-2-naphthoyl-CoA(4-) <=> H(+) + CoA + 1,4-dihydroxy-2-naphthoate in the intracellular. 1 H2O + 1 1,4-dihydroxy-2-naphthoyl-CoA(4-) = 1 H(+) + 1 CoA + 1 1,4-dihydroxy-2-naphthoate (EC 3.1.2.28), no gene assigned. BRENDA: BR49261
KEGG: R07262
METACYC: RXN-9311
MXNREF: MNXR9109
RHEA: 26309, 26310, 26311, 26312
SEED: rxn05023
- H(+) + NADH(2-) + acetyl-CoA(4-) + 4-hydroxybenzoyl-CoA(4-) => H2O + NAD(+) + CoA + 4-coumaroyl-CoA in the intracellular. 1 H(+) + 1 NADH(2-) + 1 acetyl-CoA(4-) + 1 4-hydroxybenzoyl-CoA(4-) = 1 CoA + 1 H2O + 1 4-coumaroyl-CoA + 1 NAD(+), no gene assigned. BIGG: 4HBZCOAFm
KEGG: R08767
METACYC: RXN3O-1120
MXNREF: MNXR18369
SEED: rxn13207
- H2O + 1,4-dihydroxy-2-naphthoyl-CoA(4-) <=> H(+) + 4-(2'-carboxyphenyl)-4-oxobutyryl-CoA in the intracellular. 1 H2O + 1 1,4-dihydroxy-2-naphthoyl-CoA(4-) = 1 H(+) + 1 4-(2'-carboxyphenyl)-4-oxobutyryl-CoA (EC 4.1.3.36), no gene assigned. BRENDA: BR11624
KEGG: R07263
METACYC: NAPHTHOATE-SYN-RXN
MXNREF: MNXR32993
SEED: rxn05024